A KEGG organism pathway
Organism: Microbacterium albipurpureum (Prokaryotes > Bacteria > Actinomycetota > Microbacterium)
Derived from the reference map by orthology, which does not show that the pathway is active here.

[Reactions]
  Thiamin monophosphate => Thiamin diphosphate. ATP + Thiamin monophosphate <=> ADP + Thiamin diphosphate (R00617, EC 2.7.4.16). Catalysed by thiamine-monophosphate kinase: thiL (QSU92_00750).
  Thiamin monophosphate => Thiamine. Thiamin monophosphate + H2O <=> Thiamine + Orthophosphate (R02135, EC 3.1.3.100). Catalysed by ribosome biogenesis GTPase / thiamine phosphate phosphatase: rsgA (QSU92_14525).
  Thiamin diphosphate => Thiamin monophosphate. Thiamin diphosphate + H2O <=> Thiamin monophosphate + Orthophosphate (R00615, EC 3.6.1.-). Catalysed by ribosome biogenesis GTPase / thiamine phosphate phosphatase: rsgA.
  Thiamin diphosphate => Thiamin triphosphate. Thiamin diphosphate + ADP <=> Thiamin triphosphate + AMP (R11319, EC 2.7.4.3). Catalysed by adenylate kinase: QSU92_11530.
  D-Glyceraldehyde 3-phosphate + Pyruvate => 1-Deoxy-D-xylulose 5-phosphate. Pyruvate + D-Glyceraldehyde 3-phosphate <=> 1-Deoxy-D-xylulose 5-phosphate + CO2 (R05636, EC 2.2.1.7). Catalysed by 1-deoxy-D-xylulose-5-phosphate synthase: dxs (QSU92_16660).
  [Enzyme]-cysteine + L-Cysteine => [Enzyme]-S-sulfanylcysteine. [Enzyme]-cysteine + L-Cysteine <=> [Enzyme]-S-sulfanylcysteine + L-Alanine (R07460, EC 2.8.1.7). Catalysed by cysteine desulfurase: QSU92_00485, QSU92_01735.

The pathway described above: Thiamine metabolism - Microbacterium albipurpureum
KEGG pathway malp00730
Class: Metabolism > Metabolism of cofactors and vitamins
